Organism: Microbacterium halimionae. Proteins placed by automatic annotation (unreviewed entries).

Sub-pathway: 7,8-dihydroneopterin triphosphate from GTP
Step 1 of 1: GTP cyclohydrolase I (EC 3.5.4.16). Genes: folE (FHX48_002795, A0A7W3JRI3)
  GTP + H2O = 7,8-dihydroneopterin 3'-triphosphate + formate + H(+) [RHEA:17473]

Pathway: 7,8-dihydroneopterin triphosphate biosynthesis (cofactor biosynthesis) in Microbacterium halimionae.
